Pathway: Taurine and hypotaurine metabolism - Vibrio owensii
KEGG pathway vow00430
Organism: Vibrio owensii (Prokaryotes > Bacteria > other Gammaproteobacteria > Vibrio)
The steps and any description are KEGG's general ones. This genome's genes are matched to them by orthology.
Class: Metabolism > Metabolism of other amino acids

Phosphate acetyltransferase-acetate kinase pathway, acetyl-CoA => acetate (module M00579, complete in this genome)
Step 1: Acetyl-CoA <=> Acetyl phosphate. Acetyl-CoA + Orthophosphate <=> CoA + Acetyl phosphate (R00230, EC 2.3.1.8). Catalysed by phosphate acetyltransferase: A9237_13655.
Step 2: Acetyl phosphate <=> Acetate. ATP + Acetate <=> ADP + Acetyl phosphate (R00315, EC 2.7.2.1). Catalysed by acetate kinase: A9237_13660, A9237_19600.

Further reactions
- L-Cysteate => Taurine. L-Cysteate <=> Taurine + CO2 (R01682, EC 4.1.1.15). Catalysed by glutamate decarboxylase: A9237_13245.
- L-Glutamate => 2-Oxoglutarate. L-Glutamate + NAD+ + H2O <=> 2-Oxoglutarate + Ammonia + NADH + H+ (R00243, EC 1.4.1.2). Catalysed by glutamate dehydrogenase: A9237_00140.
- Taurine => 5-L-Glutamyl-taurine. (5-L-Glutamyl)-peptide + Taurine <=> Peptide + 5-L-Glutamyl-taurine (R01687, EC 2.3.2.2). Catalysed by gamma-glutamyltranspeptidase / glutathione hydrolase: A9237_06305, A9237_08585.
- L-Alanine <=> Pyruvate. L-Alanine + NAD+ + H2O <=> Pyruvate + Ammonia + NADH + H+ (R00396, EC 1.4.1.1). Catalysed by alanine dehydrogenase: A9237_02395.
- 3-Sulfino-L-alanine => Hypotaurine. 3-Sulfino-L-alanine <=> Hypotaurine + CO2 (R02466, EC 4.1.1.15). Catalysed by glutamate decarboxylase: A9237_13245.

Modules complete in this genome
- Phosphate acetyltransferase-acetate kinase pathway, acetyl-CoA => acetate (M00579)
